EMBL GEMs Halobacteriovorax marinus SJ: Pyruvate metabolism
Organism: Halobacteriovorax marinus SJ
5 reactions and 3 genes.
The model file names no subsystems; reactions are grouped by the subsystem or pathway that their identifiers have in BiGG, VMH, KEGG or MetaCyc, so a group may be only a fragment of its pathway.

1. Acetyl-CoA synthetase (ACS), EC 6.2.1.1
   Acetate + ATP + CoA => Acetyl-CoA + AMP + Diphosphate  (cytosol)
   Genes: WP_014243656.1

2. Alcohol dehydrogenase (ethanol) (ALCD2x), EC 1.1.1.71
   Ethanol + NAD+ <=> Acetaldehyde + H+ + NADH  (cytosol)
   Genes: WP_014243847.1

3. Aldose reductase (acetol) (ALR3)
   Acetol + H+ + NADPH => (S)-Propane-1,2-diol + NADP+  (cytosol)

4. Lactate racemase (LacR), EC 5.1.2.1
   L-Lactate <=> D-Lactate  (cytosol)

5. Oxaloacetate decarboxylase (OAADC), EC 4.1.1.3
   H+ + Oxaloacetate => CO2 + Pyruvate  (cytosol)
   Genes: WP_014245786.1